EMBL GEMs Monashia flava MUSC 78: Threonine and Lysine Metabolism
Organism: Monashia flava MUSC 78
13 reactions and 18 genes.
The model file names no subsystems; reactions are grouped by the subsystem or pathway that their identifiers have in BiGG, VMH, KEGG or MetaCyc, so a group may be only a fragment of its pathway.

- L-Aspartate + ATP ⇌ 4-Phospho-L-aspartate + ADP in the cytosol. Aspartate kinase (EC 2.7.2.4), encoded by WP_076258714.1.
- L-Aspartate 4-semialdehyde + NADP+ + Phosphate ⇌ 4-Phospho-L-aspartate + H+ + NADPH in the cytosol. Aspartate-semialdehyde dehydrogenase (EC 1.2.1.11), encoded by WP_076260600.1.
- L-Allo-threonine + NADP+ ⇌ L-2-Amino-3-oxobutanoate + H+ + NADPH in the cytosol. L-allo-threonine dehydrogenase (EC 1.1.1.381), encoded by WP_076260769.1 or WP_076261797.1.
- L-Homoserine + NADP+ ⇌ L-Aspartate 4-semialdehyde + H+ + NADPH in the cytosol. Homoserine dehydrogenase (NADPH) (EC 1.1.1.3), encoded by WP_076258346.1.
- L-Aspartate 4-semialdehyde + Pyruvate → 2,3-Dihydrodipicolinate + H+ + 2 H2O in the cytosol. Dihydrodipicolinate synthase, encoded by WP_076261085.1 or WP_076262091.1.
- 2,3-Dihydrodipicolinate + H+ + NADPH → NADP+ + 2,3,4,5-Tetrahydrodipicolinate in the cytosol. Dihydrodipicolinate reductase (NADPH) (EC 1.3.1.26), encoded by WP_083707184.1.
- H2O + Succinyl-CoA + 2,3,4,5-Tetrahydrodipicolinate → CoA + N-Succinyl-2-L-amino-6-oxoheptanedioate in the cytosol. Tetrahydrodipicolinate succinylase (EC 2.3.1.117), encoded by WP_076262637.1 or WP_083707223.1.
- 2-Oxoglutarate + N-Succinyl-LL-2,6-diaminoheptanedioate ⇌ L-Glutamate + N-Succinyl-2-L-amino-6-oxoheptanedioate in the cytosol. Succinyldiaminopimelate transaminase (EC 2.6.1.17), encoded by WP_076259949.1 or WP_076262711.1.
- ATP + L-Homoserine → ADP + H+ + O-Phospho-L-homoserine in the cytosol. Homoserine kinase (EC 2.7.1.39), encoded by WP_076258349.1.
- H2O + O-Phospho-L-homoserine → Phosphate + L-Threonine in the cytosol. Threonine synthase (EC 4.2.3.1), encoded by WP_076258348.1.
- H2O + N-Succinyl-LL-2,6-diaminoheptanedioate → LL-2,6-Diaminoheptanedioate + Succinate in the cytosol. Succinyl-diaminopimelate desuccinylase (EC 3.5.1.18), encoded by WP_076262014.1 or WP_083707330.1.
- LL-2,6-Diaminoheptanedioate ⇌ Meso-2,6-Diaminoheptanedioate in the cytosol. Diaminopimelate epimerase (EC 5.1.1.7), encoded by WP_076261045.1.
- Meso-2,6-Diaminoheptanedioate + H+ → CO2 + L-Lysine in the cytosol. Diaminopimelate decarboxylase (EC 4.1.1.20), encoded by WP_076258345.1.

Genes: WP_076260600.1, WP_076258714.1, WP_076260769.1, WP_076261797.1, WP_076258345.1, WP_076261045.1, WP_083707184.1, WP_076261085.1, WP_076262091.1, WP_076258346.1, WP_076258349.1, WP_076262014.1, WP_083707330.1, WP_076259949.1, WP_076262711.1, WP_076262637.1, WP_083707223.1, WP_076258348.1